A KEGG organism pathway
Organism: Polaribacter reichenbachii (Prokaryotes > Bacteria > Bacteroidota > Polaribacter)
The steps and any description are KEGG's general ones. This genome's genes are matched to them by orthology.

Reaction sequence 1 (genes listed for only part of it)
(1) Acetyl-CoA + Oxaloacetate <=> Citrate. Citrate + CoA <=> Acetyl-CoA + H2O + Oxaloacetate (R00351, EC 2.3.3.1). Catalysed by citrate synthase: BW723_01420.
(2) Citrate <=> cis-Aconitate. Citrate <=> cis-Aconitate + H2O (R01325, EC 4.2.1.3). Catalysed by aconitate hydratase 2 / 2-methylisocitrate dehydratase: BW723_13410; aconitate hydratase A / 2-methylisocitrate dehydratase: BW723_13415.
(3) cis-Aconitate <=> Isocitrate. Isocitrate <=> cis-Aconitate + H2O (R01900, EC 4.2.1.3). Catalysed by aconitate hydratase 2 / 2-methylisocitrate dehydratase: BW723_13410; aconitate hydratase A / 2-methylisocitrate dehydratase: BW723_13415.
(4) Isocitrate => Glyoxylate. Reaction R00479. No gene is listed for this step.
(5) Acetyl-CoA + Glyoxylate => (S)-Malate. Reaction R00472 or R00473 then R10612. No gene is listed for this step.
(6) (S)-Malate <=> Oxaloacetate. (S)-Malate + NAD+ <=> Oxaloacetate + NADH + H+ (R00342, EC 1.1.1.37). Catalysed by malate dehydrogenase: BW723_02085.

Reaction sequence 2 (genes listed for only part of it)
(1) Propanoyl-CoA => (S)-Methylmalonyl-CoA. Reaction R01859. No gene is listed for this step.
(2) (S)-Methylmalonyl-CoA => (R)-Methylmalonyl-CoA. (R)-Methylmalonyl-CoA <=> (S)-Methylmalonyl-CoA (R02765, EC 5.1.99.1). Catalysed by methylmalonyl-CoA/ethylmalonyl-CoA epimerase: BW723_07235.
(3) (R)-Methylmalonyl-CoA <=> Succinyl-CoA (R00833, EC 5.4.99.2). Catalysed by methylmalonyl-CoA mutase: BW723_09895, BW723_09900.

Further reactions
Acetyl-CoA => Acetoacetyl-CoA. 2 Acetyl-CoA <=> CoA + Acetoacetyl-CoA (R00238, EC 2.3.1.9). Catalysed by acetyl-CoA C-acetyltransferase: BW723_10615.
(2S)-Ethylmalonyl-CoA <=> (2R)-Ethylmalonyl-CoA (R09979, EC 5.1.99.1). Catalysed by methylmalonyl-CoA/ethylmalonyl-CoA epimerase: BW723_07235.
Glycine => L-Serine. 5,10-Methylenetetrahydrofolate + Glycine + H2O <=> Tetrahydrofolate + L-Serine (R00945, EC 2.1.2.1). Catalysed by glycine hydroxymethyltransferase: glyA (BW723_13710).
Hydroxypyruvate => D-Glycerate. D-Glycerate + NAD+ <=> Hydroxypyruvate + NADH + H+ (R01388, EC 1.1.1.81). Catalysed by glyoxylate/hydroxypyruvate reductase: BW723_16085.
Hydroxypyruvate => D-Glycerate. D-Glycerate + NADP+ <=> Hydroxypyruvate + NADPH + H+ (R01392, EC 1.1.1.79, 1.1.1.81). Catalysed by glyoxylate/hydroxypyruvate reductase: BW723_16085.
Glycine => Ammonia. Glycine + Tetrahydrofolate + NAD+ <=> 5,10-Methylenetetrahydrofolate + Ammonia + CO2 + NADH + H+ (R01221, EC 1.4.1.27). Catalysed by glycine cleavage system P protein (glycine dehydrogenase): BW723_01135; dihydrolipoyl dehydrogenase: BW723_11165, BW723_07465; glycine cleavage system T protein (aminomethyltransferase): BW723_13245; glycine cleavage system H protein: BW723_09085.
Glycolaldehyde <=> Glycolate. Glycolaldehyde + NAD+ + H2O <=> Glycolate + NADH + H+ (R01333, EC 1.2.1.21). Catalysed by lactaldehyde dehydrogenase / glycolaldehyde dehydrogenase: BW723_04020.
Glycolate <=> Glyoxylate. Glycolate + NADP+ <=> Glyoxylate + NADPH + H+ (R00465, EC 1.1.1.79). Catalysed by glyoxylate/hydroxypyruvate reductase: BW723_16085.
L-Glutamate => L-Glutamine. ATP + L-Glutamate + Ammonia <=> ADP + Orthophosphate + L-Glutamine (R00253, EC 6.3.1.2). Catalysed by glutamine synthetase: BW723_08220, BW723_08225.
D-Glycerate => 2-Phospho-D-glycerate. D-Glycerate + ATP <=> 2-Phospho-D-glycerate + ADP (R08572, EC 2.7.1.165). Catalysed by glycerate 2-kinase: BW723_03940.
Acetate => Acetyl-CoA. ATP + Acetate + CoA <=> AMP + Diphosphate + Acetyl-CoA (R00235, EC 6.2.1.1). Catalysed by acetyl-CoA synthetase: BW723_03270, BW723_03700, BW723_16925.
4-Hydroxy-2-oxoglutarate <=> Pyruvate + Glyoxylate (R00470, EC 4.1.3.42). Catalysed by 2-dehydro-3-deoxyphosphogluconate aldolase / (4S)-4-hydroxy-2-oxoglutarate aldolase: BW723_04455.
N-Formylderivatives => Formate. 10-Formyltetrahydrofolate + H2O <=> Formate + Tetrahydrofolate (R00944, EC 3.5.1.10). Catalysed by formyltetrahydrofolate deformylase: BW723_11045.
N-Formylderivatives => Formate. L-Formylkynurenine + H2O <=> Formate + L-Kynurenine (R01959, EC 3.5.1.9). Catalysed by arylformamidase: BW723_02185.

Compounds on the reference map, across all species
Oxygen; CO2; Ammonia; Pyruvate; Acetyl-CoA; L-Glutamate; 2-Oxoglutarate; Hydrogen peroxide; Acetate; Oxaloacetate; Glycine; Succinate; Glyoxylate; Formate; L-Glutamine; L-Serine; Succinyl-CoA; Propanoyl-CoA; Glycerone phosphate; Butanoyl-CoA; (S)-Malate; Citrate; Glycolate; Hydroxypyruvate; 3-Phospho-D-glycerate; Oxalate; D-Glycerate; Glycolaldehyde; Isocitrate; Oxalyl-CoA; Acetoacetyl-CoA; cis-Aconitate; meso-Tartaric acid; 2-Phospho-D-glycerate; (S)-Methylmalonyl-CoA; Formyl-CoA; Crotonoyl-CoA; Pentanoyl-CoA; (R,R)-Tartaric acid; Dihydroxyfumarate; 2-Phosphoglycolate; 4-Hydroxy-2-oxoglutarate; 2-Hydroxy-3-oxopropanoate; D-Ribulose 1,5-bisphosphate; (R)-Methylmalonyl-CoA; Ethylene glycol; Mesaconate; 3-Ethylmalate; 3-Oxalomalate; 3-Propylmalate; Formyl phosphate; 2-Hydroxy-3-oxoadipate; 2-Hydroxy-3-oxosuccinate; trans-2,3-Epoxysuccinate; (R)-3-Hydroxybutanoyl-CoA; L-threo-3-Methylaspartate; L-Malyl-CoA; L-erythro-3-Methylmalyl-CoA; 2-Methylfumaryl-CoA; N-Formylderivatives; (2S)-Ethylmalonyl-CoA; (2S)-Methylsuccinyl-CoA; (2R)-Ethylmalonyl-CoA; D-Ribulose 1-phosphate

The pathway described above: Glyoxylate and dicarboxylate metabolism - Polaribacter reichenbachii
KEGG pathway prn00630
Class: Metabolism > Carbohydrate metabolism

Modules complete in this genome
Glycine cleavage system (M00621)

Related pathways
Glycolysis / Gluconeogenesis; Citrate cycle (TCA cycle); Pentose phosphate pathway; Ascorbate and aldarate metabolism; Fatty acid degradation; Purine metabolism; Alanine, aspartate and glutamate metabolism; Glycine, serine and threonine metabolism; Pyruvate metabolism; Carbon fixation by Calvin cycle; Vitamin B6 metabolism; Nitrogen metabolism
